Pathway: Monobactam biosynthesis - Scrofimicrobium appendicitidis
KEGG pathway sapp00261
Organism: Scrofimicrobium appendicitidis (Prokaryotes > Bacteria > Actinomycetota > Scrofimicrobium)
The steps and any description are KEGG's general ones. This genome's genes are matched to them by orthology.
Only part of this genome's gene assignments is listed here.
Class: Metabolism > Biosynthesis of other secondary metabolites

Reactions:
  L-Aspartate => 4-Phospho-L-aspartate. ATP + L-Aspartate <=> ADP + 4-Phospho-L-aspartate (R00480, EC 2.7.2.4). Catalysed by aspartate kinase: SAC06_05575.
  (2S,4S)-4-Hydroxy-2,3,4,5-tetrahydrodipicolinate => 2,3,4,5-Tetrahydrodipicolinate. 2,3,4,5-Tetrahydrodipicolinate + NAD+ + H2O <=> (2S,4S)-4-Hydroxy-2,3,4,5-tetrahydrodipicolinate + NADH + H+ (R04198, EC 1.17.1.8). Catalysed by 4-hydroxy-tetrahydrodipicolinate reductase: dapB (SAC06_09470).
  (2S,4S)-4-Hydroxy-2,3,4,5-tetrahydrodipicolinate => 2,3,4,5-Tetrahydrodipicolinate. 2,3,4,5-Tetrahydrodipicolinate + NADP+ + H2O <=> (2S,4S)-4-Hydroxy-2,3,4,5-tetrahydrodipicolinate + NADPH + H+ (R04199, EC 1.17.1.8). Catalysed by 4-hydroxy-tetrahydrodipicolinate reductase: dapB.

Other genes on the map:
  SAC06_05580: aspartate-semialdehyde dehydrogenase [K00133; EC 1.2.1.11]
